Riboflavin biosynthesis in Aeromicrobium marinum DSM 15272

Class: Cofactor biosynthesis. Proteins placed by automatic annotation (unreviewed entries).

Sub-pathway: 2-hydroxy-3-oxobutyl phosphate from D-ribulose 5-phosphate
Step 1 of 1: 3,4-dihydroxy-2-butanone-4-phosphate synthase (EC 4.1.99.12); GTP cyclohydrolase II (EC 3.5.4.25). Genes: ribB (HMPREF0063_10624, E2S9I4)
  D-ribulose 5-phosphate = (2S)-2-hydroxy-3-oxobutyl phosphate + formate + H(+) [RHEA:18457]
  GTP + 4 H2O = 2,5-diamino-6-hydroxy-4-(5-phosphoribosylamino)-pyrimidine + formate + 2 phosphate + 3 H(+) [RHEA:23704]

Sub-pathway: 5-amino-6-(D-ribitylamino)uracil from GTP
Step 2 of 4: diaminohydroxyphosphoribosylaminopyrimidine deaminase (EC 3.5.4.26); 5-amino-6-(5-phosphoribosylamino)uracil reductase (EC 1.1.1.193). Genes: ribD (HMPREF0063_10622, E2S9I2)
  2,5-diamino-6-hydroxy-4-(5-phosphoribosylamino)-pyrimidine + H2O + H(+) = 5-amino-6-(5-phospho-D-ribosylamino)uracil + NH4(+) [RHEA:21868]
  5-amino-6-(5-phospho-D-ribitylamino)uracil + NADP(+) = 5-amino-6-(5-phospho-D-ribosylamino)uracil + NADPH + H(+) [RHEA:17845]

Sub-pathway: riboflavin from 2-hydroxy-3-oxobutyl phosphate and 5-amino-6-(D-ribitylamino)uracil
Step 1 of 2: 6,7-dimethyl-8-ribityllumazine synthase (EC 2.5.1.78). Genes: ribH (HMPREF0063_10625, E2S9I5)
  (2S)-2-hydroxy-3-oxobutyl phosphate + 5-amino-6-(D-ribitylamino)uracil = 6,7-dimethyl-8-(1-D-ribityl)lumazine + phosphate + 2 H2O + H(+) [RHEA:26152]
